A KEGG organism pathway
Organism: Mycolicibacterium flavescens (Prokaryotes > Bacteria > Actinomycetota > Mycolicibacterium)
Genes are placed on KEGG's reference pathway by orthology. The organism may not use every step.

[Reaction sequence 1]
(1) 5-Phospho-alpha-D-ribose 1-diphosphate + L-Glutamine => 5-Phosphoribosylamine. 5-Phosphoribosylamine + Diphosphate + L-Glutamate <=> L-Glutamine + 5-Phospho-alpha-D-ribose 1-diphosphate + H2O (R01072, EC 2.4.2.14). Catalysed by amidophosphoribosyltransferase: purF (NCTC10271_00650).
(2) 5-Phosphoribosylamine => 5'-Phosphoribosylglycinamide. ATP + 5-Phosphoribosylamine + Glycine <=> ADP + Orthophosphate + 5'-Phosphoribosylglycinamide (R04144, EC 6.3.4.13). Catalysed by phosphoribosylamine---glycine ligase: purD (NCTC10271_00617).
(3) 5'-Phosphoribosylglycinamide => 5'-Phosphoribosyl-N-formylglycinamide. 10-Formyltetrahydrofolate + 5'-Phosphoribosylglycinamide <=> Tetrahydrofolate + 5'-Phosphoribosyl-N-formylglycinamide (R04325, EC 2.1.2.2). Catalysed by phosphoribosylglycinamide formyltransferase 1: purN (NCTC10271_00902). Alternatively: Formate + ATP + 5'-Phosphoribosylglycinamide <=> ADP + Orthophosphate + 5'-Phosphoribosyl-N-formylglycinamide (R06974, EC 6.3.1.21). Catalysed by phosphoribosylglycinamide formyltransferase 2: purT (NCTC10271_04626).
(4) 5'-Phosphoribosyl-N-formylglycinamide => 2-(Formamido)-N1-(5'-phosphoribosyl)acetamidine. ATP + 5'-Phosphoribosyl-N-formylglycinamide + L-Glutamine + H2O <=> ADP + Orthophosphate + 2-(Formamido)-N1-(5'-phosphoribosyl)acetamidine + L-Glutamate (R04463, EC 6.3.5.3). Catalysed by phosphoribosylformylglycinamidine synthase subunit PurS: yexA (NCTC10271_00637); phosphoribosylformylglycinamidine synthase subunit PurQ / glutaminase: purQ (NCTC10271_00638); phosphoribosylformylglycinamidine synthase subunit PurL: purL (NCTC10271_00644).
(5) 2-(Formamido)-N1-(5'-phosphoribosyl)acetamidine => Aminoimidazole ribotide. ATP + 2-(Formamido)-N1-(5'-phosphoribosyl)acetamidine <=> ADP + Orthophosphate + Aminoimidazole ribotide (R04208, EC 6.3.3.1). Catalysed by phosphoribosylformylglycinamidine cyclo-ligase: purM (NCTC10271_00653).
(6) Aminoimidazole ribotide => 5-Carboxyamino-1-(5-phospho-D-ribosyl)imidazole. ATP + Aminoimidazole ribotide + HCO3- <=> ADP + Orthophosphate + 5-Carboxyamino-1-(5-phospho-D-ribosyl)imidazole (R07404, EC 6.3.4.18). Catalysed by 5-(carboxyamino)imidazole ribonucleotide synthase: purK (NCTC10271_03874).
(7) 5-Carboxyamino-1-(5-phospho-D-ribosyl)imidazole <=> 1-(5-Phospho-D-ribosyl)-5-amino-4-imidazolecarboxylate (R07405, EC 5.4.99.18). Catalysed by 5-(carboxyamino)imidazole ribonucleotide mutase: purE (NCTC10271_03873).
(8) 1-(5-Phospho-D-ribosyl)-5-amino-4-imidazolecarboxylate <=> 1-(5'-Phosphoribosyl)-5-amino-4-(N-succinocarboxamide)-imidazole. ATP + 1-(5-Phospho-D-ribosyl)-5-amino-4-imidazolecarboxylate + L-Aspartate <=> ADP + Orthophosphate + 1-(5'-Phosphoribosyl)-5-amino-4-(N-succinocarboxamide)-imidazole (R04591, EC 6.3.2.6). Catalysed by phosphoribosylaminoimidazole-succinocarboxamide synthase: purC (NCTC10271_00628).
(9) 1-(5'-Phosphoribosyl)-5-amino-4-(N-succinocarboxamide)-imidazole <=> 1-(5'-Phosphoribosyl)-5-amino-4-imidazolecarboxamide. 1-(5'-Phosphoribosyl)-5-amino-4-(N-succinocarboxamide)-imidazole <=> Fumarate + 1-(5'-Phosphoribosyl)-5-amino-4-imidazolecarboxamide (R04559, EC 4.3.2.2). Catalysed by adenylosuccinate lyase: purB (NCTC10271_00622).
(10) 1-(5'-Phosphoribosyl)-5-amino-4-imidazolecarboxamide => 1-(5'-Phosphoribosyl)-5-formamido-4-imidazolecarboxamide. 10-Formyltetrahydrofolate + 1-(5'-Phosphoribosyl)-5-amino-4-imidazolecarboxamide <=> Tetrahydrofolate + 1-(5'-Phosphoribosyl)-5-formamido-4-imidazolecarboxamide (R04560, EC 2.1.2.3). Catalysed by phosphoribosylaminoimidazolecarboxamide formyltransferase / IMP cyclohydrolase: purH (NCTC10271_00903).
(11) 1-(5'-Phosphoribosyl)-5-formamido-4-imidazolecarboxamide <=> IMP. IMP + H2O <=> 1-(5'-Phosphoribosyl)-5-formamido-4-imidazolecarboxamide (R01127, EC 3.5.4.10). Catalysed by phosphoribosylaminoimidazolecarboxamide formyltransferase / IMP cyclohydrolase: purH.

[Reaction sequence 2 (genes listed for only part of it)]
(1) AMP => IMP. Reaction R00181. No gene is listed for this step.
(2) IMP => Inosine. IMP + H2O <=> Inosine + Orthophosphate (R01126, EC 3.1.3.5). Catalysed by 5'-nucleotidase: nagD_2 (NCTC10271_03319); 5'/3'-nucleotidase: surE (NCTC10271_05108).
(3) From the substrate of step 1: AMP => Adenosine. AMP + H2O <=> Adenosine + Orthophosphate (R00183, EC 3.1.3.5). Catalysed by 5'-nucleotidase: nagD_2; 5'/3'-nucleotidase: surE.
(4) Adenosine => Inosine. Adenosine + H2O <=> Inosine + Ammonia (R01560, EC 3.5.4.4). Catalysed by adenosine deaminase: NCTC10271_03935; purine-nucleoside/S-methyl-5'-thioadenosine phosphorylase / adenosine deaminase: yfiH (NCTC10271_02035).
(5) Inosine <=> Hypoxanthine. Inosine + Orthophosphate <=> Hypoxanthine + alpha-D-Ribose 1-phosphate (R01863, EC 2.4.2.1). Catalysed by purine-nucleoside phosphorylase: punA (NCTC10271_03927); purine-nucleoside/S-methyl-5'-thioadenosine phosphorylase / adenosine deaminase: yfiH.
(6) Hypoxanthine => Xanthine. Hypoxanthine + NAD+ + H2O <=> Xanthine + NADH + H+ (R01768, EC 1.17.1.4). Catalysed by xanthine dehydrogenase YagR molybdenum-binding subunit: hcrA (NCTC10271_04285); xanthine dehydrogenase YagS FAD-binding subunit: hcrB (NCTC10271_04284); xanthine dehydrogenase YagT iron-sulfur-binding subunit: cutS (NCTC10271_04283).
(7) Xanthine => Urate. Xanthine + NAD+ + H2O <=> Urate + NADH + H+ (R02103, EC 1.17.1.4). Catalysed by xanthine dehydrogenase YagR molybdenum-binding subunit: hcrA; xanthine dehydrogenase YagS FAD-binding subunit: hcrB; xanthine dehydrogenase YagT iron-sulfur-binding subunit: cutS.

[Reaction sequence 3]
(1) IMP => Xanthosine 5'-phosphate. IMP + NAD+ + H2O <=> Xanthosine 5'-phosphate + NADH + H+ (R01130, EC 1.1.1.205). Catalysed by IMP dehydrogenase: NCTC10271_03995, guaB_2 (NCTC10271_03996).
(2) Xanthosine 5'-phosphate => GMP. ATP + Xanthosine 5'-phosphate + Ammonia <=> AMP + Diphosphate + GMP (R01230, EC 6.3.5.2). Catalysed by GMP synthase (glutamine-hydrolysing): guaA_2 (NCTC10271_02432), guaA_3 (NCTC10271_03987). Alternatively: ATP + Xanthosine 5'-phosphate + L-Glutamine + H2O <=> AMP + Diphosphate + GMP + L-Glutamate (R01231, EC 6.3.5.2). Catalysed by GMP synthase (glutamine-hydrolysing): guaA_2, guaA_3.
(3) GMP <=> GDP. ATP + GMP <=> ADP + GDP (R00332, EC 2.7.4.8). Catalysed by guanylate kinase: gmk (NCTC10271_02899).
(4) GDP <=> GTP. ATP + GDP <=> ADP + GTP (R00330, EC 2.7.4.6). Catalysed by nucleoside-diphosphate kinase: ndk (NCTC10271_01702).

[Reaction sequence 4]
(1) IMP => N6-(1,2-Dicarboxyethyl)-AMP. GTP + IMP + L-Aspartate <=> GDP + Orthophosphate + N6-(1,2-Dicarboxyethyl)-AMP (R01135, EC 6.3.4.4). Catalysed by adenylosuccinate synthase: purA (NCTC10271_04633).
(2) N6-(1,2-Dicarboxyethyl)-AMP => AMP. N6-(1,2-Dicarboxyethyl)-AMP <=> Fumarate + AMP (R01083, EC 4.3.2.2). Catalysed by adenylosuccinate lyase: purB.
(3) AMP <=> ADP. ATP + AMP <=> 2 ADP (R00127, EC 2.7.4.3). Catalysed by adenylate kinase: adk (NCTC10271_04076).
(4) ADP <=> ATP. ATP + NDP <=> ADP + Nucleoside triphosphate (R00331, EC 2.7.4.6). Catalysed by nucleoside-diphosphate kinase: ndk.

[Reaction sequence 5]
(1) ADP => dADP. dADP + Thioredoxin disulfide + H2O <=> Thioredoxin + ADP (R02017, EC 1.17.4.1). Catalysed by ribonucleoside-diphosphate reductase alpha chain: nrdE (NCTC10271_03497); ribonucleoside-diphosphate reductase beta chain: NCTC10271_01020, nrdF (NCTC10271_03486).
(2) dADP <=> dATP. ATP + dADP <=> ADP + dATP (R01137, EC 2.7.4.6). Catalysed by nucleoside-diphosphate kinase: ndk.
(3) New starting compound: GDP => dGDP. dGDP + Thioredoxin disulfide + H2O <=> GDP + Thioredoxin (R02019, EC 1.17.4.1). Catalysed by ribonucleoside-diphosphate reductase alpha chain: nrdE; ribonucleoside-diphosphate reductase beta chain: NCTC10271_01020, nrdF.
(4) dGDP <=> dGTP. ATP + dGDP <=> ADP + dGTP (R01857, EC 2.7.4.6). Catalysed by nucleoside-diphosphate kinase: ndk.
(5) New starting compound: CDP => dCDP. dCDP + Thioredoxin disulfide + H2O <=> Thioredoxin + CDP (R02024, EC 1.17.4.1). Catalysed by ribonucleoside-diphosphate reductase alpha chain: nrdE; ribonucleoside-diphosphate reductase beta chain: NCTC10271_01020, nrdF.
(6) dCDP => dCTP. ATP + dCDP <=> ADP + dCTP (R02326, EC 2.7.4.6). Catalysed by nucleoside-diphosphate kinase: ndk.
(7) New starting compound: UDP => dUDP. dUDP + Thioredoxin disulfide + H2O <=> Thioredoxin + UDP (R02018, EC 1.17.4.1). Catalysed by ribonucleoside-diphosphate reductase alpha chain: nrdE; ribonucleoside-diphosphate reductase beta chain: NCTC10271_01020, nrdF.
(8) dUDP => dUTP. ATP + dUDP <=> ADP + dUTP (R02331, EC 2.7.4.6). Catalysed by nucleoside-diphosphate kinase: ndk.

[Reaction sequence 6 (genes listed for only part of it)]
(1) GMP => Guanosine. GMP + H2O <=> Guanosine + Orthophosphate (R01227, EC 3.1.3.5). Catalysed by 5'-nucleotidase: nagD_2; 5'/3'-nucleotidase: surE.
(2) Guanosine <=> Guanine. Guanosine + Orthophosphate <=> Guanine + alpha-D-Ribose 1-phosphate (R02147, EC 2.4.2.1). Catalysed by purine-nucleoside phosphorylase: punA; purine-nucleoside/S-methyl-5'-thioadenosine phosphorylase / adenosine deaminase: yfiH.
(3) Guanine => Xanthine. Reaction R01676. No gene is listed for this step.
(4) Xanthine => Urate. Reaction R02103 (hcrA, hcrB, cutS), as in step 7 of reaction sequence 2.

[Further reactions]
* 5-Hydroxy-2-oxo-4-ureido-2,5-dihydro-1H-imidazole-5-carboxylate => (S)-Allantoin. 5-Hydroxy-2-oxo-4-ureido-2,5-dihydro-1H-imidazole-5-carboxylate <=> (S)-Allantoin + CO2 (R06604, EC 4.1.1.97). Catalysed by 2-oxo-4-hydroxy-4-carboxy-5-ureidoimidazoline decarboxylase: NCTC10271_00401.
* D-Ribose 5-phosphate => 5-Phospho-alpha-D-ribose 1-diphosphate. ATP + D-Ribose 5-phosphate <=> AMP + 5-Phospho-alpha-D-ribose 1-diphosphate (R01049, EC 2.7.6.1). Catalysed by ribose-phosphate pyrophosphokinase: prs (NCTC10271_00974).
* 1-(5'-Phosphoribosyl)-5-amino-4-imidazolecarboxamide <=> 5-Amino-4-imidazolecarboxyamide. 1-(5'-Phosphoribosyl)-5-amino-4-imidazolecarboxamide + Diphosphate <=> 5-Amino-4-imidazolecarboxyamide + 5-Phospho-alpha-D-ribose 1-diphosphate (R04378, EC 2.4.2.7). Catalysed by adenine phosphoribosyltransferase: apt (NCTC10271_02984).
* Hypoxanthine => IMP. IMP + Diphosphate <=> Hypoxanthine + 5-Phospho-alpha-D-ribose 1-diphosphate (R01132, EC 2.4.2.8). Catalysed by hypoxanthine phosphoribosyltransferase: hpt (NCTC10271_00406).
* Adenine <=> Deoxyadenosine. Deoxyadenosine + Orthophosphate <=> Adenine + 2-Deoxy-D-ribose 1-phosphate (R02557, EC 2.4.2.1). Catalysed by purine-nucleoside phosphorylase: punA.
* dAMP <=> dADP. ATP + dAMP <=> ADP + dADP (R01547, EC 2.7.4.3). Catalysed by adenylate kinase: adk.
* dAMP <=> Deoxyadenosine. dAMP + H2O <=> Deoxyadenosine + Orthophosphate (R02088, EC 3.1.3.5). Catalysed by 5'-nucleotidase: nagD_2; 5'/3'-nucleotidase: surE.
* Deoxyadenosine => Deoxyinosine. Deoxyadenosine + H2O <=> Deoxyinosine + Ammonia (R02556, EC 3.5.4.4). Catalysed by adenosine deaminase: NCTC10271_03935.
* Deoxyinosine <=> Hypoxanthine. Deoxyinosine + Orthophosphate <=> Hypoxanthine + 2-Deoxy-D-ribose 1-phosphate (R02748, EC 2.4.2.1). Catalysed by purine-nucleoside phosphorylase: punA.
* AMP <=> Adenine. AMP + Diphosphate <=> Adenine + 5-Phospho-alpha-D-ribose 1-diphosphate (R00190, EC 2.4.2.7). Catalysed by adenine phosphoribosyltransferase: apt.
* Inosine => Hypoxanthine. Inosine + H2O <=> Hypoxanthine + D-Ribose (R01770, EC 3.2.2.1). Catalysed by purine nucleosidase: rihA (NCTC10271_03983).
* Adenosine <=> AMP. ATP + Adenosine <=> ADP + AMP (R00185, EC 2.7.1.20). Catalysed by adenosine kinase: adoK (NCTC10271_01988).
* Adenosine => Adenine. Adenosine + H2O <=> Adenine + D-Ribose (R01245, EC 3.2.2.1). Catalysed by purine nucleosidase: rihA.
* Adenosine <=> Adenine. Adenosine + Orthophosphate <=> Adenine + alpha-D-Ribose 1-phosphate (R01561, EC 2.4.2.1). Catalysed by purine-nucleoside phosphorylase: punA; purine-nucleoside/S-methyl-5'-thioadenosine phosphorylase / adenosine deaminase: yfiH.
* Xanthine => Xanthosine 5'-phosphate. Xanthosine 5'-phosphate + Diphosphate <=> Xanthine + 5-Phospho-alpha-D-ribose 1-diphosphate (R02142, EC 2.4.2.8). Catalysed by hypoxanthine phosphoribosyltransferase: hpt.
* Xanthosine 5'-phosphate => Xanthosine. Xanthosine 5'-phosphate + H2O <=> Xanthosine + Orthophosphate (R02719, EC 3.1.3.5). Catalysed by 5'-nucleotidase: nagD_2; 5'/3'-nucleotidase: surE.
* Xanthosine => Xanthine. Xanthosine + H2O <=> Xanthine + D-Ribose (R02143, EC 3.2.2.1). Catalysed by purine nucleosidase: rihA.
* Xanthosine <=> Xanthine. Xanthosine + Orthophosphate <=> Xanthine + alpha-D-Ribose 1-phosphate (R02297, EC 2.4.2.1). Catalysed by purine-nucleoside phosphorylase: punA.
* Urea => HCO3- + Ammonia. Urea + 2 H2O <=> HCO3- + 2 Ammonia (R13420, EC 3.5.1.5). Catalysed by urease subunit alpha: ureC (NCTC10271_02538); urease subunit beta: ureB (NCTC10271_02539); urease subunit gamma: ureA (NCTC10271_02540).
* ADP => P1,P4-Bis(5'-adenosyl)tetraphosphate. ADP + ATP <=> Orthophosphate + P1,P4-Bis(5'-adenosyl)tetraphosphate (R00126, EC 2.7.7.53). Catalysed by ATP adenylyltransferase: NCTC10271_03015.
* ATP => AMP. ATP + H2O <=> AMP + Diphosphate (R00087, EC 3.6.1.9). Catalysed by nucleoside triphosphate diphosphatase: mazG (NCTC10271_00980).
* ATP => 3',5'-Cyclic AMP. ATP <=> 3',5'-Cyclic AMP + Diphosphate (R00089, EC 4.6.1.1). Catalysed by adenylate cyclase: cyaB_6 (NCTC10271_04666), cyaB_1 (NCTC10271_00388), NCTC10271_01287, cyaB_3 (NCTC10271_01448), cya (NCTC10271_02730).
* GMP => IMP. IMP + Ammonia + NADP+ <=> GMP + NADPH + H+ (R01134, EC 1.7.1.7). Catalysed by GMP reductase: guaB_1 (NCTC10271_02547).
* Guanosine => Guanine. Guanosine + H2O <=> Guanine + D-Ribose (R01677, EC 3.2.2.1). Catalysed by purine nucleosidase: rihA.
* Guanine => GMP. GMP + Diphosphate <=> Guanine + 5-Phospho-alpha-D-ribose 1-diphosphate (R01229, EC 2.4.2.8). Catalysed by hypoxanthine phosphoribosyltransferase: hpt.
* dGTP => dGMP. dGTP + H2O <=> dGMP + Diphosphate (R01855, EC 3.6.1.-). Catalysed by XTP/dITP diphosphohydrolase: NCTC10271_01418.
* dGMP <=> Deoxyguanosine. dGMP + H2O <=> Deoxyguanosine + Orthophosphate (R01968, EC 3.1.3.5). Catalysed by 5'-nucleotidase: nagD_2; 5'/3'-nucleotidase: surE.
* dGMP <=> dGDP. ATP + dGMP <=> ADP + dGDP (R02090, EC 2.7.4.8). Catalysed by guanylate kinase: gmk.
* N6-Succino-2-amino-2'-deoxyadenylate => dZMP. N6-Succino-2-amino-2'-deoxyadenylate <=> dZMP + Fumarate (R12851, EC 4.3.2.2). Catalysed by adenylosuccinate lyase: purB.
* dZMP => dZDP. dZMP + ATP <=> dZDP + ADP (R12852, EC 2.7.4.8). Catalysed by guanylate kinase: gmk.
* dZDP => dZTP. dZDP + ATP <=> dZTP + ADP (R12853, EC 2.7.4.6). Catalysed by nucleoside-diphosphate kinase: ndk.
* Deoxyguanosine <=> Guanine. Deoxyguanosine + Orthophosphate <=> Guanine + 2-Deoxy-D-ribose 1-phosphate (R01969, EC 2.4.2.1). Catalysed by purine-nucleoside phosphorylase: punA.
* dGTP => Deoxyguanosine. dGTP + H2O <=> Deoxyguanosine + Triphosphate (R01856, EC 3.1.5.1). Catalysed by dGTPase: dgt (NCTC10271_01791).
* GTP => GMP. GTP + H2O <=> GMP + Diphosphate (R00426, EC 3.6.1.9). Catalysed by nucleoside triphosphate diphosphatase: mazG.
* GTP => Guanosine 3'-diphosphate 5'-triphosphate. ATP + GTP <=> AMP + Guanosine 3'-diphosphate 5'-triphosphate (R00429, EC 2.7.6.5). Catalysed by GTP diphosphokinase / guanosine-3',5'-bis(diphosphate) 3'-diphosphatase: relA (NCTC10271_02983).
* Guanosine 3'-diphosphate 5'-triphosphate <=> Guanosine 3',5'-bis(diphosphate). Guanosine 3'-diphosphate 5'-triphosphate + H2O <=> Guanosine 3',5'-bis(diphosphate) + Orthophosphate (R03409, EC 3.6.1.11, 3.6.1.40). Catalysed by exopolyphosphatase / guanosine-5'-triphosphate,3'-diphosphate pyrophosphatase: gppA_2 (NCTC10271_04479), gppA_1 (NCTC10271_00985).
* Guanosine 3',5'-bis(diphosphate) <=> GDP. Guanosine 3',5'-bis(diphosphate) + H2O <=> GDP + Diphosphate (R00336, EC 3.1.7.2). Catalysed by GTP diphosphokinase / guanosine-3',5'-bis(diphosphate) 3'-diphosphatase: relA.
* GTP => 3',5'-Cyclic GMP. GTP <=> 3',5'-Cyclic GMP + Diphosphate (R00434, EC 4.6.1.1). Catalysed by adenylate cyclase: cyaB_6, cyaB_1, NCTC10271_01287, cyaB_3, cya.
* IDP <=> ITP. ATP + IDP <=> ADP + ITP (R00722, EC 2.7.4.6). Catalysed by nucleoside-diphosphate kinase: ndk.
* ITP => IMP. ITP + H2O <=> IMP + Diphosphate (R00720, EC 3.6.1.66). Catalysed by XTP/dITP diphosphohydrolase: NCTC10271_01418; nucleoside triphosphate diphosphatase: mazG.
* alpha-D-Ribose 1-phosphate <=> D-Ribose 5-phosphate (R01057, EC 5.4.2.2). Catalysed by phosphoglucomutase: pgm (NCTC10271_03649).
* XTP => Xanthosine 5'-phosphate. XTP + H2O <=> Xanthosine 5'-phosphate + Diphosphate (R02720, EC 3.6.1.66). Catalysed by XTP/dITP diphosphohydrolase: NCTC10271_01418.
* dIDP <=> dITP. ATP + dIDP <=> ADP + dITP (R03530, EC 2.7.4.6). Catalysed by nucleoside-diphosphate kinase: ndk.
* dITP => 2'-Deoxyinosine 5'-phosphate. dITP + H2O <=> 2'-Deoxyinosine 5'-phosphate + Diphosphate (R03531, EC 3.6.1.66). Catalysed by XTP/dITP diphosphohydrolase: NCTC10271_01418.
* 3'-AMP => Adenosine. 3'-AMP + H2O <=> Adenosine + Orthophosphate (R01562, EC 3.1.3.6). Catalysed by 5'/3'-nucleotidase: surE.
* Guanosine 3'-phosphate => Guanosine. Guanosine 3'-phosphate + H2O <=> Guanosine + Orthophosphate (R02148, EC 3.1.3.6). Catalysed by 5'/3'-nucleotidase: surE.
* Sulfate => Adenylyl sulfate. ATP + Sulfate <=> Diphosphate + Adenylyl sulfate (R00529, EC 2.7.7.4). Catalysed by bifunctional enzyme CysN/CysC: cysNC (NCTC10271_01317); sulfate adenylyltransferase subunit 2: cysD (NCTC10271_01316).
* Adenylyl sulfate => 3'-Phosphoadenylyl sulfate. ATP + Adenylyl sulfate <=> ADP + 3'-Phosphoadenylyl sulfate (R00509, EC 2.7.1.25). Catalysed by bifunctional enzyme CysN/CysC: cysNC.
* Adenylyl sulfate => P1,P4-Bis(5'-adenosyl)tetraphosphate. Adenylyl sulfate + ATP <=> Sulfate + P1,P4-Bis(5'-adenosyl)tetraphosphate (R01618, EC 2.7.7.53). Catalysed by ATP adenylyltransferase: NCTC10271_03015.

Name of this pathway: Purine metabolism - Mycolicibacterium flavescens
KEGG pathway mflv00230
Class: Metabolism > Nucleotide metabolism

[Modules complete in this genome]
* De novo purine biosynthesis, PRPP + glutamine => IMP (M00048)
* Adenine ribonucleotide biosynthesis, IMP => ADP,ATP (M00049)
* Guanine ribonucleotide biosynthesis, IMP => GDP,GTP (M00050)
* Deoxyribonucleotide biosynthesis, ADP/GDP/CDP/UDP => dATP/dGTP/dCTP/dUTP (M00053)
* PRPP biosynthesis, ribose-5P => PRPP (M00005)
* Adenine ribonucleotide degradation, AMP => Urate (M00958)
